Organism: Arenibacter troitsensis. Proteins placed by automatic annotation (unreviewed entries).

Other members. Genes: lspA (SAMN03080602_02266, A0A1X7JUW8)

Pathway: lipoprotein biosynthesis (signal peptide cleavage) (protein modification) in Arenibacter troitsensis.
